Leber Optic Atrophy, Susceptibility To
Mus musculus, Rat Genome Database disease ontology annotations

Identifier: DOID:9004196
Synonyms: LEBER HEREDITARY OPTIC NEUROPATHY, MODIFIER OF; LHON, modifier of; LOAS
Parent terms: is a Leber hereditary optic neuropathy
Evidence codes: ISO sequence orthology

Genes annotated directly (1):
- Prickle3 (prickle planar cell polarity protein 3): ISO from OMIM
